A KEGG organism pathway
Organism: Chelonus insularis (Eukaryotes > Animals > Insects > Hymenoptera)
Projected from a reference pathway through KEGG orthologs, so not all of it need apply to this organism.

[Reactions]
* L-Tyrosine => L-Tyrosyl-tRNA(Tyr). ATP + L-Tyrosine + tRNA(Tyr) <=> AMP + Diphosphate + L-Tyrosyl-tRNA(Tyr) (R02918, EC 6.1.1.1). Catalysed by tyrosyl-tRNA synthetase: TyrRS-m (118067161), TyrRS (118072182).
* L-Alanine => L-Alanyl-tRNA. ATP + L-Alanine + tRNA(Ala) <=> AMP + Diphosphate + L-Alanyl-tRNA (R03038, EC 6.1.1.7). Catalysed by alanyl-tRNA synthetase: AlaRS (118073907).
* L-Arginine => L-Arginyl-tRNA(Arg). ATP + L-Arginine + tRNA(Arg) <=> AMP + Diphosphate + L-Arginyl-tRNA(Arg) (R03646, EC 6.1.1.19). Catalysed by arginyl-tRNA synthetase: ArgRS (118065535), ArgRS-m (118067160).
* L-Asparagine => L-Asparaginyl-tRNA(Asn). ATP + L-Asparagine + tRNA(Asn) <=> AMP + Diphosphate + L-Asparaginyl-tRNA(Asn) (R03648, EC 6.1.1.22). Catalysed by asparaginyl-tRNA synthetase: AsnRS-m (118066342), AsnRS (118066770).
* L-Asparaginyl-tRNA(Asn) => L-Aspartyl-tRNA(Asn). L-Asparaginyl-tRNA(Asn) + L-Glutamate + Orthophosphate + ADP <=> L-Aspartyl-tRNA(Asn) + L-Glutamine + ATP + H2O (R04212, EC 6.3.5.6). Catalysed by aspartyl-tRNA(Asn)/glutamyl-tRNA(Gln) amidotransferase subunit A: GatA (118073081); aspartyl-tRNA(Asn)/glutamyl-tRNA(Gln) amidotransferase subunit B: GatB (118070372); aspartyl-tRNA(Asn)/glutamyl-tRNA(Gln) amidotransferase subunit C: GatC (118073763).
* L-Cysteine => L-Cysteinyl-tRNA(Cys). ATP + L-Cysteine + tRNA(Cys) <=> AMP + Diphosphate + L-Cysteinyl-tRNA(Cys) (R03650, EC 6.1.1.16). Catalysed by cysteinyl-tRNA synthetase: CysRS-m (118069757), CysRS (118070063).
* L-Glutamine => Glutaminyl-tRNA. ATP + L-Glutamine + tRNA(Gln) <=> AMP + Diphosphate + Glutaminyl-tRNA (R03652, EC 6.1.1.18). Catalysed by glutaminyl-tRNA synthetase: GlnRS (118064939).
* Glutaminyl-tRNA => L-Glutamyl-tRNA(Gln). Glutaminyl-tRNA + L-Glutamate + Orthophosphate + ADP <=> L-Glutamyl-tRNA(Gln) + L-Glutamine + ATP + H2O (R03905, EC 6.3.5.7). Catalysed by aspartyl-tRNA(Asn)/glutamyl-tRNA(Gln) amidotransferase subunit A: GatA; aspartyl-tRNA(Asn)/glutamyl-tRNA(Gln) amidotransferase subunit B: GatB; aspartyl-tRNA(Asn)/glutamyl-tRNA(Gln) amidotransferase subunit C: GatC.
* Glycine => Glycyl-tRNA(Gly). ATP + Glycine + tRNA(Gly) <=> AMP + Diphosphate + Glycyl-tRNA(Gly) (R03654, EC 6.1.1.14). Catalysed by glycyl-tRNA synthetase: GlyRS (118064872).
* L-Histidine => L-Histidyl-tRNA(His). ATP + L-Histidine + tRNA(His) <=> AMP + Diphosphate + L-Histidyl-tRNA(His) (R03655, EC 6.1.1.21). Catalysed by histidyl-tRNA synthetase: HisRS (118071573).
* L-Isoleucine => L-Isoleucyl-tRNA(Ile). ATP + L-Isoleucine + tRNA(Ile) <=> AMP + Diphosphate + L-Isoleucyl-tRNA(Ile) (R03656, EC 6.1.1.5). Catalysed by isoleucyl-tRNA synthetase: IleRS-m (118067511), IleRS (118073041).
* L-Leucine => L-Leucyl-tRNA. ATP + L-Leucine + tRNA(Leu) <=> AMP + Diphosphate + L-Leucyl-tRNA (R03657, EC 6.1.1.4). Catalysed by leucyl-tRNA synthetase: LeuRS (118065753), LeuRS-m (118071314).
* L-Lysine => L-Lysyl-tRNA. ATP + L-Lysine + tRNA(Lys) <=> AMP + Diphosphate + L-Lysyl-tRNA (R03658, EC 6.1.1.6). Catalysed by lysyl-tRNA synthetase, class II: LysRS (118073757).
* L-Methionine => L-Methionyl-tRNA. ATP + L-Methionine + tRNA(Met) <=> AMP + Diphosphate + L-Methionyl-tRNA (R03659, EC 6.1.1.10). Catalysed by methionyl-tRNA synthetase: MetRS-m (118066134), MetRS (118068891).
* L-Methionyl-tRNA + 10-Formyltetrahydrofolate <=> Tetrahydrofolate + N-Formylmethionyl-tRNA (R03940, EC 2.1.2.9). Catalysed by methionyl-tRNA formyltransferase: 118070616.
* L-Phenylalanine => L-Phenylalanyl-tRNA(Phe). ATP + L-Phenylalanine + tRNA(Phe) <=> AMP + Diphosphate + L-Phenylalanyl-tRNA(Phe) (R03660, EC 6.1.1.20). Catalysed by phenylalanyl-tRNA synthetase alpha chain: alpha-PheRS (118067089), PheRS-m (118072493); phenylalanyl-tRNA synthetase beta chain: beta-PheRS (118066712).
* L-Proline => L-Prolyl-tRNA(Pro). ATP + L-Proline + tRNA(Pro) <=> AMP + Diphosphate + L-Prolyl-tRNA(Pro) (R03661, EC 6.1.1.15). Catalysed by prolyl-tRNA synthetase: ProRS-m (118069216); bifunctional glutamyl/prolyl-tRNA synthetase: GluProRS (118065650).
* L-Serine => L-Seryl-tRNA(Ser). ATP + L-Serine + tRNA(Ser) <=> AMP + Diphosphate + L-Seryl-tRNA(Ser) (R03662, EC 6.1.1.11). Catalysed by seryl-tRNA synthetase: SerRS (118063697), SerRS-m (118072662).
* L-Threonine => L-Threonyl-tRNA(Thr). ATP + L-Threonine + tRNA(Thr) <=> AMP + Diphosphate + L-Threonyl-tRNA(Thr) (R03663, EC 6.1.1.3). Catalysed by threonyl-tRNA synthetase: ThrRS (118072737).
* L-Tryptophan => L-Tryptophanyl-tRNA(Trp). ATP + L-Tryptophan + tRNA(Trp) <=> AMP + Diphosphate + L-Tryptophanyl-tRNA(Trp) (R03664, EC 6.1.1.2). Catalysed by tryptophanyl-tRNA synthetase: TrpRS (118068931), TrpRS-m (118069780).
* L-Valine => L-Valyl-tRNA(Val). ATP + L-Valine + tRNA(Val) <=> AMP + Diphosphate + L-Valyl-tRNA(Val) (R03665, EC 6.1.1.9). Catalysed by valyl-tRNA synthetase: ValRS-m (118068404), ValRS (118069367).
* L-Aspartate => L-Aspartyl-tRNA(Asp). tRNA(Asp) + L-Aspartate + ATP <=> L-Aspartyl-tRNA(Asp) + Diphosphate + AMP (R05577, EC 6.1.1.12). Catalysed by aspartyl-tRNA synthetase: AspRS-m (118073836); aspartyl-tRNA synthetase: AspRS (118071315).
* L-Glutamate => L-Glutamyl-tRNA(Glu). tRNA(Glu) + L-Glutamate + ATP <=> L-Glutamyl-tRNA(Glu) + Diphosphate + AMP (R05578, EC 6.1.1.17). Catalysed by glutamyl-tRNA synthetase: GluRS-m (118071732); bifunctional glutamyl/prolyl-tRNA synthetase: GluProRS.
* L-Serine => L-Seryl-tRNA(Sec). ATP + L-Serine + tRNA(Sec) <=> AMP + Diphosphate + L-Seryl-tRNA(Sec) (R08218, EC 6.1.1.11). Catalysed by seryl-tRNA synthetase: SerRS, SerRS-m.
* O-Phosphoseryl-tRNA(Sec) => L-Selenocysteinyl-tRNA(Sec). O-Phosphoseryl-tRNA(Sec) + Selenophosphoric acid + H2O <=> L-Selenocysteinyl-tRNA(Sec) + 2 Orthophosphate (R08224, EC 2.9.1.2). Catalysed by O-phospho-L-seryl-tRNASec:L-selenocysteinyl-tRNA synthase: SecS (118069214).

The pathway described above: Aminoacyl-tRNA biosynthesis - Chelonus insularis
KEGG pathway cins00970
Class: Genetic Information Processing > Translation
